EMBL GEMs Bradyrhizobium erythrophlei GAS138: Cofactor and Prosthetic Group Biosynthesis
Organism: Bradyrhizobium erythrophlei GAS138
143 reactions and 125 genes.
The model file names no subsystems; reactions are grouped by the subsystem or pathway that their identifiers have in BiGG, VMH, KEGG or MetaCyc, so a group may be only a fragment of its pathway.

- Apoprotein + CoA => Acyl carrier protein + H+ + Adenosine 3',5'-bisphosphate in the cytosol. Acyl-carrier protein synthase (EC 2.7.8.7), encoded by WP_079603534.1.
- Chorismate + L-Glutamine => 4-amino-4-deoxychorismate + L-Glutamate in the cytosol. 4-amino-4-deoxychorismate synthase (EC 2.6.1.85), no gene assigned.
- 4-amino-4-deoxychorismate => 4-Aminobenzoate + H+ + Pyruvate in the cytosol. 4-aminobenzoate synthase (EC 4.1.3.38), encoded by WP_079602328.1.
- 4-Aminobenzoate + 6-hydroxymethyl-dihydropterin pyrophosphate => Dihydropteroate + Diphosphate in the cytosol. Dihydropteroate synthase (EC 2.5.1.15), encoded by WP_079601582.1.
- ATP + Dihydropteroate + L-Glutamate => ADP + 7,8-Dihydrofolate + H+ + Phosphate in the cytosol. Dihydrofolate synthase (EC 6.3.2.17), encoded by WP_079601582.1 or WP_079606495.1.
- 7,8-Dihydrofolate + H+ + NADPH <=> NADP+ + 5,6,7,8-Tetrahydrofolate in the cytosol. Dihydrofolate reductase (EC 1.5.1.3), encoded by WP_079604985.1.
- Glyceraldehyde 3-phosphate + H+ + Pyruvate => CO2 + 1-deoxy-D-xylulose 5-phosphate in the cytosol. 1-deoxy-D-xylulose 5-phosphate synthase (EC 2.2.1.7), no gene assigned.
- 1-deoxy-D-xylulose 5-phosphate + H+ + NADPH => 2-C-methyl-D-erythritol 4-phosphate + NADP+ in the cytosol. 1-deoxy-D-xylulose reductoisomerase (EC 1.1.1.267), encoded by WP_079607426.1.
- 2-C-methyl-D-erythritol 4-phosphate + CTP + H+ => 4-(cytidine 5'-diphospho)-2-C-methyl-D-erythritol + Diphosphate in the cytosol. 2-C-methyl-D-erythritol 4-phosphate cytidylyltransferase (EC 2.7.7.60), no gene assigned.
- 4-(cytidine 5'-diphospho)-2-C-methyl-D-erythritol + ATP => 2-phospho-4-(cytidine 5'-diphospho)-2-C-methyl-D-erythritol + ADP + H+ in the cytosol. 4-(cytidine 5'-diphospho)-2-C-methyl-D-erythritol kinase (EC 2.7.1.148), encoded by WP_079600687.1.
- 2-phospho-4-(cytidine 5'-diphospho)-2-C-methyl-D-erythritol => 2-C-methyl-D-erythritol 2,4-cyclodiphosphate + CMP in the cytosol. 2-C-methyl-D-erythritol 2,4-cyclodiphosphate synthase (EC 4.6.1.12), encoded by WP_079602855.1.
- 2-C-methyl-D-erythritol 2,4-cyclodiphosphate + NADH => 1-hydroxy-2-methyl-2-(E)-butenyl 4-diphosphate + H2O + NAD+ in the cytosol. 2C-methyl-D-erythritol 2,4 cyclodiphosphate dehydratase, encoded by WP_079601518.1 or WP_079606322.1.
- H+ + 1-hydroxy-2-methyl-2-(E)-butenyl 4-diphosphate + NADH => Dimethylallyl diphosphate + H2O + NAD+ in the cytosol. 1-hydroxy-2-methyl-2-(E)-butenyl 4-diphosphate reductase (dmpp) (EC 1.17.1.2), encoded by WP_079601530.1 or WP_079606502.1.
- Dimethylallyl diphosphate + Isopentenyl diphosphate => Geranyl diphosphate + Diphosphate in the cytosol. Dimethylallyltranstransferase (EC 2.5.1.1), encoded by WP_079607131.1 or WP_079607856.1.
- Geranyl diphosphate + Isopentenyl diphosphate => Farnesyl diphosphate + Diphosphate in the cytosol. Geranyltranstransferase (EC 2.5.1.10), encoded by WP_079601525.1 or WP_079607131.1 or WP_079607856.1.
- Farnesyl diphosphate + H2O + Protoheme => Heme O + Diphosphate in the cytosol. Heme O synthase (EC 2.5.1.-), encoded by WP_079601723.1.
- Farnesyl diphosphate + 5 Isopentenyl diphosphate => All-trans-Octaprenyl diphosphate + 5 Diphosphate in the cytosol. Octaprenyl pyrophosphate synthase (EC 2.5.1.90), encoded by WP_079607131.1.
- 1,4-Dihydroxy-2-naphthoate + All-trans-Octaprenyl diphosphate => 2-Demethylmenaquinone 8 + CO2 + H+ + Diphosphate in the cytosol. 1,4-dihydroxy-2-naphthoate octaprenyltransferase, no gene assigned.
- 2-Demethylmenaquinone 8 + S-Adenosyl-L-methionine => S-Adenosyl-L-homocysteine + H+ + Menaquinone 8 in the cytosol. S-adenosylmethione:2-demethylmenaquinone methyltransferase, encoded by WP_079606483.1.
- L-Aspartate + Menaquinone 8 => H+ + Iminoaspartate + Menaquinol 8 in the cytosol. L-aspartate oxidase, encoded by WP_079600699.1.
- Dihydroxyacetone phosphate + Iminoaspartate => 2 H2O + Phosphate + Quinolinate in the cytosol. Quinolinate synthase (EC 2.5.1.72), encoded by WP_079600700.1.
- 2 H+ + 5-Phospho-alpha-D-ribose 1-diphosphate + Quinolinate => CO2 + Nicotinate D-ribonucleotide + Diphosphate in the cytosol. Nicotinate-nucleotide diphosphorylase (carboxylating) (EC 2.4.2.19), encoded by WP_079600698.1.
- 4-Hydroxybenzoate + All-trans-Octaprenyl diphosphate => 3-Octaprenyl-4-hydroxybenzoate + Diphosphate in the cytosol. Hydroxybenzoate octaprenyltransferase (EC 2.5.1.39), no gene assigned.
- 3-Octaprenyl-4-hydroxybenzoate + H+ => 2-Octaprenylphenol + CO2 in the cytosol. Octaprenyl-hydroxybenzoate decarboxylase (EC 4.1.1.98), encoded by WP_079602971.1 or WP_079603897.1 or WP_079603899.1 or (WP_079602971.1 and WP_079603899.1).
- 2-Octaprenylphenol + 0.5 O2 => 2-Octaprenyl-6-hydroxyphenol in the cytosol. 2-Octaprenylphenol hydroxylase, encoded by WP_079606484.1.
- Farnesyl diphosphate + 8 Isopentenyl diphosphate => 8 Diphosphate + Undecaprenyl diphosphate in the cytosol. Undecaprenyl diphosphate synthase (EC 2.5.1, 2.5.1.31, 2.5.1.), encoded by WP_079603409.1.
- H+ + 1-hydroxy-2-methyl-2-(E)-butenyl 4-diphosphate + NADH => H2O + Isopentenyl diphosphate + NAD+ in the cytosol. 1-hydroxy-2-methyl-2-(E)-butenyl 4-diphosphate reductase (ipdp) (EC 1.17.1.2), encoded by WP_079601530.1 or WP_079606502.1.
- 1-deoxy-D-xylulose 5-phosphate + NAD+ + O-Phospho-4-hydroxy-L-threonine => CO2 + H+ + 2 H2O + NADH + Pyridoxine 5'-phosphate + Phosphate in the cytosol. Pyridoxine 5'-phosphate synthase, encoded by WP_079602338.1 and WP_079603535.1.
- O2 + Pyridoxine 5'-phosphate => Hydrogen peroxide + Pyridoxal 5'-phosphate in the cytosol. Pyridoxine 5'-phosphate oxidase (EC 1.4.3.5), encoded by WP_079601012.1.
- D-Alanine + Pyridoxal 5'-phosphate => Pyridoxamine 5'-phosphate + Pyruvate in the cytosol. D-alanine transaminase, encoded by WP_079606841.1.
- H2O + Pyridoxamine 5'-phosphate => Phosphate + Pyridoxamine in the cytosol. Hypothetical enyme (EC 3.1.3.74), no gene assigned.
- H2O + O2 + Pyridoxamine 5'-phosphate => Hydrogen peroxide + Ammonium + Pyridoxal 5'-phosphate in the cytosol. Pyridoxamine 5'-phosphate oxidase (EC 1.4.3.5), encoded by WP_079601012.1.
- L-Alanine + Pyridoxal 5'-phosphate => Pyridoxamine 5'-phosphate + Pyruvate in the cytosol. Alanine transaminase, encoded by WP_079606841.1.
- H2O + Pyridoxal 5'-phosphate => Phosphate + Pyridoxal in the cytosol. Pyridoxal 5-phosphate phosphatase (EC 3.1.3.74), encoded by WP_079600392.1.
- ATP + Pyridoxal => ADP + H+ + Pyridoxal 5'-phosphate in the cytosol. Pyridoxal kinase (EC 2.7.1.35), no gene assigned.
- H2O + Pyridoxine 5'-phosphate => Phosphate + Pyridoxine in the cytosol. Pyridoxine 5-phosphate phosphatase (EC 3.1.3.74), encoded by WP_079600392.1.
- ATP + L-Cysteine + 1-deoxy-D-xylulose 5-phosphate + L-Tyrosine => 4-Methyl-5-(2-phosphoethyl)-thiazole + L-Alanine + AMP + CO2 + H+ + H2O + Diphosphate + 4-Hydroxy-benzyl alcohol in the cytosol. Thiazole phosphate synthesis, encoded by WP_079603498.1 or WP_079605085.1.
- 2-Methyl-4-amino-5-hydroxymethylpyrimidine diphosphate + 4-Methyl-5-(2-phosphoethyl)-thiazole + H+ => Diphosphate + Thiamin monophosphate in the cytosol. Thiamine-phosphate diphosphorylase (EC 2.5.1.3), encoded by WP_079605086.1.
- ATP + Thiamin monophosphate => ADP + Thiamine diphosphate in the cytosol. Thiamine-phosphate kinase (EC 2.7.4.16), encoded by WP_079603498.1.
- ATP + L-Cysteine + L-Glutamate => ADP + Gamma-L-Glutamyl-L-cysteine + H+ + Phosphate in the cytosol. Gamma-glutamylcysteine synthetase (EC 6.3.2.2), no gene assigned.
- ATP + Gamma-L-Glutamyl-L-cysteine + Glycine => ADP + Reduced glutathione + H+ + Phosphate in the cytosol. Glutathione synthetase (EC 6.3.2.3), encoded by WP_079606557.1.
- Formaldehyde + Reduced glutathione <=> Hydroxymethylglutathione in the cytosol. Formaldehyde glutathione ligase (spontaneous) (EC 4.4.1.22), spontaneous (no gene).
- Hydroxymethylglutathione + NAD+ <=> S-Formylglutathione + H+ + NADH in the cytosol. Formaldehyde dehydrogenase (EC 1.1.1, 1.1.1.284), encoded by WP_079606824.1 or WP_079607616.1.
- S-Formylglutathione + H2O => Formate + Reduced glutathione + H+ in the cytosol. S-Formylglutathione hydralase (EC 3.1.2.12), encoded by WP_079604730.1.
- Oxidized glutathione + H+ + NADPH <=> 2 Reduced glutathione + NADP+ in the cytosol. Glutathione oxidoreductase (EC 1.8.1.7), encoded by WP_079601764.1.
- ATP + L-Glutamate + TRNA (Glu) => AMP + L-Glutamyl-tRNA(Glu) + Diphosphate in the cytosol. Glutamyl-tRNA synthetase (EC 6.1.1.24), encoded by WP_079603402.1.
- L-Glutamyl-tRNA(Glu) + H+ + NADPH => L-Glutamate 1-semialdehyde + NADP+ + TRNA (Glu) in the cytosol. Glutamyl-tRNA reductase (EC 1.2.1.70), no gene assigned.
- L-Glutamate 1-semialdehyde <=> 5-Amino-4-oxopentanoate in the cytosol. Glutamate-1-semialdehyde aminotransferase (EC 5.4.3.8), encoded by WP_079605067.1.
- 2 5-Amino-4-oxopentanoate => H+ + 2 H2O + Porphobilinogen in the cytosol. Porphobilinogen synthase (EC 4.2.1.24), encoded by WP_079603510.1.
- H2O + 4 Porphobilinogen => Hydroxymethylbilane + 4 Ammonium in the cytosol. Hydroxymethylbilane synthase (EC 4.3.1.8), encoded by WP_079600557.1.
- Hydroxymethylbilane => H2O + Uroporphyrinogen III in the cytosol. Uroporphyrinogen-III synthase (EC 4.2.1.75), encoded by WP_079604347.1.
- 2 S-Adenosyl-L-methionine + Uroporphyrinogen III => 2 S-Adenosyl-L-homocysteine + Dihydrosirohydrochlorin + H+ in the cytosol. Uroporphyrinogen methyltransferase (EC 2.1.1.107), encoded by WP_079602886.1 or WP_079604347.1 or WP_079605592.1.
- Dihydrosirohydrochlorin + NAD+ => H+ + NADH + Sirohydrochlorin in the cytosol. Sirohydrochlorin dehydrogenase (NAD) (EC 1.3.1.76), encoded by WP_079602886.1 or WP_079605592.1.
- Fe2+ + Sirohydrochlorin => 3 H+ + Siroheme in the cytosol. Sirohydrochlorin ferrochelatase (EC 4.99.1.4), encoded by WP_079602886.1 or WP_079605592.1.
- 4 H+ + Uroporphyrinogen III => 4 CO2 + Coproporphyrinogen III in the cytosol. Uroporphyrinogen decarboxylase (uroporphyrinogen III) (EC 4.1.1.37), encoded by WP_079600558.1.
- Coproporphyrinogen III + 2 H+ + O2 => 2 CO2 + 2 H2O + Protoporphyrinogen IX in the cytosol. Coproporphyrinogen oxidase (O2 required) (EC 1.3.3.3), encoded by WP_079607127.1.
- 1.5 O2 + Protoporphyrinogen IX => 3 H2O + Protoporphyrin in the cytosol. Protoporphyrinogen oxidase (aerobic) (EC 1.3.3.4), encoded by WP_079606311.1 or WP_079606623.1.
- Fe2+ + Protoporphyrin => 2 H+ + Protoheme in the cytosol. Ferrochelatase (EC 4.99.1.1), encoded by WP_079605338.1.
- L-Glutamate + 2-Oxo-3-hydroxy-4-phosphobutanoate <=> 2-Oxoglutarate + O-Phospho-4-hydroxy-L-threonine in the cytosol. O-Phospho-4-hydroxy-L-threonine:2-oxoglutarate aminotransferase (EC 2.6.1.52), no gene assigned.
- H2O + O-Phospho-4-hydroxy-L-threonine => 4-Hydroxy-L-threonine + Phosphate in the cytosol. 4-Hydroxy-L-threonine synthase (EC 4.2.3.1), encoded by WP_079606204.1 or WP_079606989.1.
- 4-Hydroxy-L-threonine + ATP => ADP + H+ + O-Phospho-4-hydroxy-L-threonine in the cytosol. 4-Hydroxy-L-threonine kinase (EC 2.7.1), no gene assigned.
- 2-Demethylmenaquinol 8 + S-Adenosyl-L-methionine => S-Adenosyl-L-homocysteine + H+ + Menaquinol 8 in the cytosol. S-adenosylmethione:2-demthylmenaquinole methyltransferase (menaquinone 8) (EC 2.1.1.163), encoded by WP_079600450.1 or WP_079606483.1.
- 5-amino-1-(5-phospho-D-ribosyl)imidazole + H2O => 4-Amino-2-methyl-5-phosphomethylpyrimidine + 2 Formate + 4 H+ in the cytosol. 4-amino-2-methyl-5-phosphomethylpyrimidine synthetase, encoded by WP_079605087.1.
- 4-Amino-2-methyl-5-phosphomethylpyrimidine + ATP => 2-Methyl-4-amino-5-hydroxymethylpyrimidine diphosphate + ADP in the cytosol. Phosphomethylpyrimidine kinase (EC 2.7.4.7), encoded by WP_079604290.1.
- 5-amino-1-(5-phospho-D-ribosyl)imidazole + H2O + NAD+ => 4-Amino-2-methyl-5-phosphomethylpyrimidine + 2 Formate + 3 H+ + NADH in the cytosol. 4-amino-2-methyl-5-phosphomethylpyrimidine synthetase, encoded by WP_079605087.1.
- L-Aspartate + H+ => Beta-Alanine + CO2 in the cytosol. Aspartate 1-decarboxylase (EC 4.1.1.15), encoded by WP_079607531.1.
- Beta-Alanine + ATP + (R)-Pantoate => AMP + H+ + (R)-Pantothenate + Diphosphate in the cytosol. Pantothenate synthase (EC 6.3.2.1), encoded by WP_079603624.1.
- ATP + (R)-Pantothenate => D-4'-Phosphopantothenate + ADP + H+ in the cytosol. Pantothenate kinase (EC 2.7.1.33), encoded by WP_079606603.1.
- D-4'-Phosphopantothenate + CTP + L-Cysteine => N-((R)-4-Phosphopantothenoyl)-L-cysteine + CMP + H+ + Diphosphate in the cytosol. Phosphopantothenate-cysteine ligase (EC 6.3.2.5), encoded by WP_079606485.1.
- N-((R)-4-Phosphopantothenoyl)-L-cysteine + H+ => CO2 + Pantetheine 4'-phosphate in the cytosol. Phosphopantothenoylcysteine decarboxylase (EC 4.1.1.36), encoded by WP_079606485.1.
- ATP + H+ + Pantetheine 4'-phosphate => Dephospho-CoA + Diphosphate in the cytosol. Pantetheine-phosphate adenylyltransferase (EC 2.7.7.3), encoded by WP_079603280.1.
- ATP + Dephospho-CoA => ADP + CoA + H+ in the cytosol. Dephospho-CoA kinase (EC 2.7.1.24), encoded by WP_079606620.1.
- L-Aspartate + Ubiquinone-8 => H+ + Iminoaspartate + Ubiquinol-8 in the cytosol. L-aspartate oxidase, encoded by WP_079600699.1.
- L-Aspartate + Fumarate => H+ + Iminoaspartate + Succinate in the cytosol. L-aspartate oxidase (EC 1.5.99), encoded by WP_079600699.1.
- L-Aspartate + O2 => H+ + Hydrogen peroxide + Iminoaspartate in the cytosol. L-aspartate oxidase (EC 1.4.3.16), encoded by WP_079600699.1.
- L-Cysteine + Dethiobiotin => L-Alanine + Biotin + 2 H+ in the cytosol. Biotin synthase (ala-L producing), encoded by WP_079600555.1.
- Dethiobiotin + 2 Sulfur <=> Biotin + Hydrogen sulfide in the cytosol. Biotin synthase (EC 2.8.1.6), no gene assigned.
- S-Adenosyl-L-methionine + Dethiobiotin + Sulfur => Biotin + 5'-Deoxyadenosine + H+ + L-Methionine in the cytosol. Biotin synthase (EC 2.8.1.6), encoded by WP_079600555.1.
- 5'-Deoxyadenosine + H2O => 5'-deoxyribose + Adenine in the cytosol. 5'-deoxyadenosine nuclosidase, no gene assigned.
- GTP + H2O => Cyclic pyranopterin monophosphate + Diphosphate in the cytosol. Cyclic pyranopterin monophosphate synthase (EC 4.1.99.18), encoded by WP_079603368.1 and WP_079605223.1.
- Cyclic pyranopterin monophosphate + Cu2+ + 2 MoaD Protein with thiocarboxylate => 5 H+ + 2 MoaD Protein with carboxylate + Molybdopterin in the cytosol. Molybdopterin synthase, encoded by WP_079605142.1 and WP_079605143.1.
- ATP + H+ + MoaD Protein with carboxylate => MoaD Protein with bound AMP + Diphosphate in the cytosol. Molybdopterin synthase sulfurylase, no gene assigned.
- IscS with bound sulfur + MoaD Protein with bound AMP + NADH => AMP + IscS sulfur acceptor protein + MoaD Protein with thiocarboxylate + NAD+ in the cytosol. MoaD sulfuration (nadh, assumed), no gene assigned.
- L-Cysteine + IscS sulfur acceptor protein => L-Alanine + IscS with bound sulfur in the cytosol. ISC Cysteine desulfuration, encoded by WP_079602586.1.
- ATP + H+ + Molybdopterin => Adenylated molybdopterin + Diphosphate in the cytosol. Molybdopterin adenylyltransferase (EC 2.7.7.75), encoded by WP_079600677.1.
- Molybdenum cofactor + Adenylated molybdopterin => AMP + Bis-molybdenum cofactor + Cu2+ in the cytosol. Bis-molybdenum cofactor synthase, encoded by WP_079600356.1 or WP_079603374.1.
- Bis-molybdenum cofactor + GTP + H+ => Bis-molybdopterin mono-guanine dinucleotide + Diphosphate in the cytosol. Bis-molybdopterin guanine dinucleotide synthase (single GDP), encoded by WP_079600353.1 or WP_079600354.1 or (WP_079600353.1 and WP_079600355.1).
- Bis-molybdopterin mono-guanine dinucleotide + GTP + H+ => Bis-molybdopterin guanine dinucleotide + Diphosphate in the cytosol. Bis-molybdopterin guanine dinucleotide synthase, encoded by WP_079600353.1 or WP_079600354.1 or (WP_079600353.1 and WP_079600355.1).
- 2 H+ + Molybdate + Adenylated molybdopterin => AMP + Cu2+ + H2O + Molybdenum cofactor in the cytosol. Molybdenum cofactor synthase, encoded by WP_079600356.1 or WP_079603374.1.
- D-Ribulose 5-phosphate => 3,4-dihydroxy-2-butanone 4-phosphate + Formate + H+ in the cytosol. 3,4-Dihydroxy-2-butanone-4-phosphate synthase (EC 4.1.99.12), encoded by WP_079601003.1.
- 4-(1-D-Ribitylamino)-5-aminouracil + 3,4-dihydroxy-2-butanone 4-phosphate => 6,7-Dimethyl-8-(1-D-ribityl)lumazine + 2 H2O + Phosphate in the cytosol. Riboflavin synthase (EC 2.5.1.78), encoded by WP_079605125.1 or (WP_079605125.1 and WP_079607436.1).
- 2 6,7-Dimethyl-8-(1-D-ribityl)lumazine => 4-(1-D-Ribitylamino)-5-aminouracil + Riboflavin in the cytosol. Riboflavin synthase (EC 2.5.1.9), encoded by WP_079603500.1 or WP_079605125.1 or WP_079607436.1 or (WP_079605125.1 and WP_079607436.1).
- ATP + Riboflavin => ADP + FMN + H+ in the cytosol. Riboflavin kinase (EC 2.7.1.26), encoded by WP_079605149.1.
- ATP + FMN + H+ => FAD + Diphosphate in the cytosol. FMN adenylyltransferase (EC 2.7.7.2), encoded by WP_079605149.1.
- FMN + H+ + NADH => Reduced FMN + NAD+ in the cytosol. FMN reductase (EC 1.5.1.42), encoded by WP_079600876.1 or WP_079606658.1.
- FMN + H+ + NADPH => Reduced FMN + NADP+ in the cytosol. FMN reductase (EC 1.5.1.39), encoded by WP_079606658.1.
- D-Erythrose 4-phosphate + H2O + NAD+ <=> 4-Phospho-D-erythronate + 2 H+ + NADH in the cytosol. Erythrose 4-phosphate dehydrogenase (EC 1.2.1.72), encoded by WP_079605558.1.
- 4-Phospho-D-erythronate + NAD+ <=> H+ + NADH + 2-Oxo-3-hydroxy-4-phosphobutanoate in the cytosol. Erythronate 4-phosphate (4per) dehydrogenase (EC 1.1.1.290), no gene assigned.
- FAD + H+ + NADH => FADH2 + NAD+ in the cytosol. FAD reductase (EC 1.5.1.45), encoded by WP_079600533.1.
- ATP + GDP => AMP + H+ + Guanosine 3',5'-bis(diphosphate) in the cytosol. GDP diphosphokinase (EC 2.7.6.5), encoded by WP_079603536.1.
- H2O + Guanosine 3',5'-bis(diphosphate) => GDP + Diphosphate in the cytosol. Guanosine-3',5'-bis(diphosphate) 3'-diphosphatase (EC 3.1.7.2), encoded by WP_079601630.1 or WP_079602861.1 or WP_079603536.1.
- Reduced glutathione + H2O => Cys-Gly + L-Glutamate in the periplasm. Glutathione hydralase (periplasmic) (EC 3.4.19, 3.4.19.13), encoded by WP_079603004.1 or WP_079606668.1.
- GTP + H2O => 2-Amino-4-hydroxy-6-(erythro-1,2,3-trihydroxypropyl)dihydropteridine triphosphate + Formate + H+ in the cytosol. GTP cyclohydrolase I (EC 3.5.4.16), encoded by WP_079603358.1 or WP_079603990.1.
- 2-Amino-4-hydroxy-6-(erythro-1,2,3-trihydroxypropyl)dihydropteridine triphosphate + H2O => Dihydroneopterin monophosphate + H+ + Diphosphate in the cytosol. Dihydroneopterin triphosphate pyrophosphatase (EC 3.6.1.67), encoded by WP_079599518.1 or WP_079606300.1 or WP_079606791.1.
- Dihydroneopterin monophosphate + H2O => Dihydroneopterin + Phosphate in the cytosol. Dihydroneopterin monophosphate dephosphorylase (EC 3.6.1.-), encoded by WP_079599518.1 or WP_079606791.1.
- Dihydroneopterin <=> 6-hydroxymethyl dihydropterin + Glycolaldehyde in the cytosol. Dihydroneopterin aldolase reversible (EC 4.1.2.25), encoded by WP_079601581.1.
- 6-hydroxymethyl dihydropterin + ATP => 6-hydroxymethyl-dihydropterin pyrophosphate + AMP + H+ in the cytosol. 6-hydroxymethyl-dihydropterin pyrophosphokinase (EC 2.7.6.3), encoded by WP_079601580.1.
- GTP + 3 H2O => 2,5-Diamino-6-(ribosylamino)-4-(3H)-pyrimidinone 5'-phosphate + Formate + 2 H+ + Diphosphate in the cytosol. GTP cyclohydrolase II (25drapp) (EC 3.5.4.25), encoded by WP_079601003.1.
- 2,5-Diamino-6-(ribosylamino)-4-(3H)-pyrimidinone 5'-phosphate + H+ + H2O => 5-Amino-6-(5'-phosphoribosylamino)uracil + Ammonium in the cytosol. Diaminohydroxyphosphoribosylaminopryrimidine deaminase (25drapp) (EC 3.5.4.26), encoded by WP_079603502.1.
- 5-Amino-6-(5'-phosphoribosylamino)uracil + H+ + NADPH => 5-Amino-6-(5'-phosphoribitylamino)uracil + NADP+ in the cytosol. 5-amino-6-(5-phosphoribosylamino)uracil reductase (EC 1.1.1.193), encoded by WP_079603502.1.
- 5-Amino-6-(5'-phosphoribitylamino)uracil + H2O => 4-(1-D-Ribitylamino)-5-aminouracil + Phosphate in the cytosol. Pyrimidine phosphatase (EC 3.1.3.-), no gene assigned.
- ATP + GTP => AMP + Guanosine 3'-diphosphate 5'-triphosphate + H+ in the cytosol. GTP diphosphokinase (EC 2.7.6.5), encoded by WP_079603536.1 or WP_079605612.1.
- Guanosine 3'-diphosphate 5'-triphosphate + H2O => GTP + Diphosphate in the cytosol. Guanosine 3'-diphosphate 5'-triphosphate 3'-diphosphatase (EC 3.1.7.2), encoded by WP_079602861.1 or WP_079603536.1.
- 4-Amino-5-hydroxymethyl-2-methylpyrimidine + ATP => 4-Amino-2-methyl-5-phosphomethylpyrimidine + ADP + H+ in the cytosol. Hydroxymethylpyrimidine kinase (ATP) (EC 2.7.1.49), encoded by WP_079604290.1.
- Chorismate <=> Isochorismate in the cytosol. Isochorismate synthase (EC 5.4.4.2), no gene assigned.
- H2O + Isochorismate => 2,3-Dihydro-2,3-dihydroxybenzoate + Pyruvate in the cytosol. Isochorismatase (EC 3.3.2.1), encoded by WP_079600172.1 or WP_079602243.1 or WP_079606827.1.
- 2,3-Dihydro-2,3-dihydroxybenzoate + NAD+ <=> 2,3-Dihydroxybenzoate + H+ + NADH in the cytosol. 2,3-dihydro-2,3-dihydroxybenzoate dehydrogenase (EC 1.3.1.28), encoded by WP_079601452.1 or WP_079606106.1.
- 2,3-Dihydroxybenzoate + ATP + H+ => (2,3-Dihydroxybenzoyl)adenylate + Diphosphate in the cytosol. 2,3-dihydroxybenzoate adenylate synthase (EC 2.7.7.58), no gene assigned.
- 3 (2,3-Dihydroxybenzoyl)adenylate + 3 L-seryl-AMP => 6 AMP + Enterochelin + 9 H+ in the cytosol. Enterochelin synthase, encoded by WP_079604813.1 or WP_079604882.1.
- 2,3-Dihydroxybenzoate + ATP => (2,3-Dihydroxybenzoyl)adenylate + Diphosphate in the cytosol. 2,3-dihydroxybenzoate adenylate synthase (EC 2.7.7.58), no gene assigned.
- H+ + Octanoyl-ACP (n-C8:0ACP) => Acyl carrier protein + Octanoate (protein bound) in the cytosol. Lipoyl(octanoyl) transferase, encoded by WP_079603636.1.
- [4Fe-4S] iron-sulfur cluster + 2 S-Adenosyl-L-methionine + H+ + NAD+ + Octanoate (protein bound) => [2Fe-2S] iron-sulfur cluster + 2 5'-Deoxyadenosine + 2 Fe2+ + Lipoate (protein bound) + 2 L-Methionine + NADH in the cytosol. Lipoate synthase, encoded by WP_079602852.1.
- [2Fe-2S] iron-sulfur cluster + S-Adenosyl-L-methionine + Dethiobiotin => [2Fe-1S] desulfurated iron-sulfur cluster + Biotin + 5'-Deoxyadenosine + H+ + L-Methionine in the cytosol. Biotin synthase, encoded by WP_079600555.1.
- [2Fe-1S] desulfurated iron-sulfur cluster + ATP + H2O + SufBCD scaffold complex + SufSE with bound sulfur => ADP + 5 H+ + Phosphate + SufBCD with bound [2Fe-2S] cluster + SufSE sulfur acceptor complex in the cytosol. SUF [2Fe-2S] regeneration, encoded by WP_079601591.1 and WP_079602587.1 and WP_079602588.1 and WP_079602589.1 and WP_079602590.1.
- ATP + FADH2 + 2 Fe2+ + H2O + SufBCD with bound [2Fe-2S] cluster + 2 SufSE with bound sulfur => ADP + FAD + 7 H+ + Phosphate + SufBCD with two bound [2Fe-2S] clusters + 2 SufSE sulfur acceptor complex in the cytosol. SUF [2Fe-2S] Synthesis II, no gene assigned.
- FADH2 + 2 H+ + SufBCD with two bound [2Fe-2S] clusters => FAD + SufBCD with bound [4Fe-4S] cluster in the cytosol. SUF [4Fe-4S] Reduction, encoded by WP_079602587.1 and WP_079602588.1 and WP_079602589.1.
- 4 H+ + SufBCD with bound [4Fe-4S] cluster => [4Fe-4S] iron-sulfur cluster + SufBCD scaffold complex in the cytosol. SUF [4Fe-4S] Transfer, encoded by WP_079602587.1 and WP_079602588.1 and WP_079602589.1 and WP_079603337.1.
- L-Cysteine + SufSE sulfur acceptor complex => L-Alanine + SufSE with bound sulfur in the cytosol. SUF Cysteine desulfuration, encoded by WP_079601591.1 and WP_079602590.1.
- 4 H+ + SufBCD with bound [2Fe-2S] cluster => [2Fe-2S] iron-sulfur cluster + SufBCD scaffold complex in the cytosol. SUF [2Fe-2S] Transfer, encoded by WP_079602587.1 and WP_079602588.1 and WP_079602589.1 and WP_079603337.1.
- 3-Methyl-2-oxobutanoate + H2O + 5,10-Methylenetetrahydrofolate => 2-Dehydropantoate + 5,6,7,8-Tetrahydrofolate in the cytosol. 3-methyl-2-oxobutanoate hydroxymethyltransferase (EC 2.1.2.11), encoded by WP_079602270.1.
- 2-Dehydropantoate + H+ + NADPH => NADP+ + (R)-Pantoate in the cytosol. 2-dehydropantoate 2-reductase (EC 1.1.1.169), encoded by WP_079607123.1.
- H2O + NAD+ => AMP + 2 H+ + NMN in the cytosol. NAD diphosphatase (EC 3.6.1.9), encoded by WP_079605035.1 or WP_079605787.1.
- H2O + NMN => H+ + Nicotinamide + Alpha-D-Ribose 5-phosphate in the cytosol. NMN nucleosidase (EC 3.2.2.14), no gene assigned.
- H2O + Nicotinamide => Nicotinate + Ammonium in the cytosol. Nicotinamidase (EC 3.5.1.19), encoded by WP_079601260.1 or WP_079602243.1 or WP_079607613.1.
- ATP + H2O + Nicotinate + 5-Phospho-alpha-D-ribose 1-diphosphate => ADP + Nicotinate D-ribonucleotide + Phosphate + Diphosphate in the cytosol. Nicotinic acid mononucleotide pyrophosphorylase (EC 6.3.4.21), encoded by WP_079604719.1.
- ATP + NAD+ => ADP + H+ + NADP+ in the cytosol. NAD kinase (EC 2.7.1.23), encoded by WP_079603985.1.
- ATP + Deamino-NAD+ + Ammonium => AMP + H+ + NAD+ + Diphosphate in the cytosol. NAD synthase (nh3) (EC 6.3.1.5), encoded by WP_079601779.1.
- H2O + NMN => Phosphate + N Ribosylnicotinamide C11H15N2O5 in the extracellular space. Nmn hydrolysis (EC 3.1.3.5), encoded by WP_079600639.1.
- ATP + N Ribosylnicotinamide C11H15N2O5 => ADP + H+ + NMN in the cytosol. Ribosylnicotinamide kinase (EC 2.7.1.22), encoded by WP_079607327.1.
- ATP + H+ + L-Serine <=> Diphosphate + L-seryl-AMP in the cytosol. (L-seryl)adenylate synthase, no gene assigned.
- 2-Succinyl-6-hydroxy-2,4-cyclohexadiene-1-carboxylate => H2O + O-Succinylbenzoate in the cytosol. O-succinylbenzoate-CoA synthase (EC 4.2.1.113), encoded by WP_079600951.1.
- ATP + CoA + O-Succinylbenzoate => AMP + Diphosphate + O-Succinylbenzoyl-CoA in the cytosol. O-succinylbenzoate-CoA ligase (EC 6.2.1.26), encoded by WP_079607416.1.
- O-Succinylbenzoyl-CoA => CoA + 1,4-Dihydroxy-2-naphthoate in the cytosol. Naphthoate synthase (EC 4.1.3.36), encoded by WP_079604499.1.